KDO(2)-lipid A biosynthesis in Thioalkalivibrio nitratireducens DSM 14787

Class: Glycolipid biosynthesis. Proteins placed by automatic annotation (unreviewed entries).

Sub-pathway: KDO(2)-lipid A from CMP-3-deoxy-D-manno-octulosonate and lipid IV(A)
Step 3 of 4: Kdo2-lipid IVA acyltransferase (EC 2.3.1.241). Genes: htrB [H] (TVNIR_0563, L0DTE2)
  an alpha-Kdo-(2->4)-alpha-Kdo-(2->6)-lipid IVA + a fatty acyl-[ACP] = an alpha-Kdo-(2->4)-alpha-Kdo-(2->6)-(acyl)-lipid IVA + holo-[ACP] [RHEA:69396]

Not placed at a step:
Other members. Genes: acpP [H] (TVNIR_1582, L0DW42)
